Porphyrin and chlorophyll metabolism in Psychrobacter glaciei
Subsystem of Psychrobacter_glaciei_S2_bc02_testmultiplegenomes (TheMEMOLab/SalmonMicrobialGenomeAtlas_SMGA), a genome-scale metabolic model of Psychrobacter glaciei. It holds 20 reactions and 14 genes.
The model file names no subsystems; reactions are grouped by the subsystem or pathway that their identifiers have in BiGG, VMH, KEGG or MetaCyc, so a group may be only a fragment of its pathway.

reaction | equation | compartment | EC | gene rule | PMID
5 aminolevulinate hydro lyase adding 5 aminolevulinate and cyclizing porphobilinogen forming | 2 5-Amino-4-oxopentanoate → 2 H2O + H+ + Porphobilinogen | cytosol | 4.2.1.24 | Psychrobacter_glaciei_S2_bc02__testmultiplegenomes.RAST.CDS.2917 | -
porphobilinogen 4 2 carboxyethyl 3 carboxymethylpyrrol 2 ylmethyltransferase hydrolysing | H2O + 4 Porphobilinogen → 4 Ammonium + Hydroxymethylbilane | cytosol | 2.5.1.61, 4.3.1.8 | Psychrobacter_glaciei_S2_bc02__testmultiplegenomes.RAST.CDS.2120 | -
Hydroxymethylbilane hydro lyasecyclizing | Hydroxymethylbilane ⇌ H2O + Uroporphyrinogen III | cytosol | 4.2.1.75 | Psychrobacter_glaciei_S2_bc02__testmultiplegenomes.RAST.CDS.2121 | -
Uroporphyrinogen III carboxy lyase | 4 H+ + Uroporphyrinogen III → 4 CO2 + Coproporphyrinogen III | cytosol | 4.1.1.37 | Psychrobacter_glaciei_S2_bc02__testmultiplegenomes.RAST.CDS.1080 | -
Coproporphyrinogen oxygen oxidoreductasedecarboxylating | 2 H+ + O2 + Coproporphyrinogen III → 2 H2O + 2 CO2 + Protoporphyrinogen IX | cytosol | 1.3.3.3 | Psychrobacter_glaciei_S2_bc02__testmultiplegenomes.RAST.CDS.2348 or Psychrobacter_glaciei_S2_bc02__testmultiplegenomes.RAST.CDS.2349 | -
coproporphyrinogen III S adenosyl L methionine oxidoreductasedecarboxylating | 2 S-Adenosyl-L-methionine + Coproporphyrinogen III → 2 CO2 + 2 L-Methionine + Protoporphyrinogen IX + 2 5'-Deoxyadenosine | cytosol | 1.3.98.3, 1.3.99.22 | Psychrobacter_glaciei_S2_bc02__testmultiplegenomes.RAST.CDS.1927 | -
ATP cobIalamin Co beta adenosyltransferase | ATP + Cob(I)alamin → Inorganic triphosphate + Adenosylcobalamin | cytosol | 2.5.1.17 | Psychrobacter_glaciei_S2_bc02__testmultiplegenomes.RAST.CDS.22 or Psychrobacter_glaciei_S2_bc02__testmultiplegenomes.RAST.CDS.3135 | -
S 4 Amino 5 oxopentanoate 4 5 aminomutase | 5-Amino-4-oxopentanoate ⇌ L-Glutamate 1-semialdehyde | cytosol | 5.4.3.8 | Psychrobacter_glaciei_S2_bc02__testmultiplegenomes.RAST.CDS.2225 | -
S Adenosyl L methionine uroporphyrin III C methyltransferase | 2 H+ + Siroheme ⇌ Fe2+ + Sirohydrochlorin | cytosol | 4.99.1.4 | Psychrobacter_glaciei_S2_bc02__testmultiplegenomes.RAST.CDS.570 | -
FeII oxygen oxidoreductase | 4 H+ + O2 + 4 Fe2+ → 2 H2O + 4 Iron (Fe3+) | cytosol | 1.16.3.1 | Psychrobacter_glaciei_S2_bc02__testmultiplegenomes.RAST.CDS.555 or Psychrobacter_glaciei_S2_bc02__testmultiplegenomes.RAST.CDS.554 | -
protoheme ferro lyase protoporphyrin forming | Fe2+ + Protoporphyrin ⇌ 2 H+ + Protoheme | cytosol | 4.99.1.1 | Psychrobacter_glaciei_S2_bc02__testmultiplegenomes.RAST.CDS.2578 | -
S Adenosyl L methionine uroporphyrin III C methyltransferase | NAD+ + Dihydrosirohydrochlorin ⇌ 2 H+ + NADH + Sirohydrochlorin | cytosol | 1.3.1.76 | Psychrobacter_glaciei_S2_bc02__testmultiplegenomes.RAST.CDS.570 | -
Nicotinate nucleotide dimethylbenzimidazole phospho D ribosyltransferase | Nicotinate D-ribonucleotide + 5,6-Dimethylbenzimidazole → H+ + Nicotinate + N1-(5-Phospho-alpha-D-ribosyl)-5,6-dimethylbenzimidazole | cytosol | 2.4.2.21 | unknown gene | -
R04594 | H2O + N1-(5-Phospho-alpha-D-ribosyl)-5,6-dimethylbenzimidazole → Phosphate + N1-(alpha-D-ribosyl)-5,6-dimethylbenzimidazole | cytosol | 3.1.3.73 | unknown gene | -
R05223 | N1-(alpha-D-ribosyl)-5,6-dimethylbenzimidazole + Adenosine-GDP-cobinamide → H+ + GMP + Adenosylcobalamin | cytosol | 2.7.8.26 | unknown gene | -
Uroporphyrinogen I carboxy lyase | 4 H+ + Uroporphyrinogen I(8-) → 4 CO2 + Coproporphyrinogen I | cytosol | 4.1.1.37 | Psychrobacter_glaciei_S2_bc02__testmultiplegenomes.RAST.CDS.1080 | -
ATP cobIyrinic acid a c diamide Cobeta adenosyltransferase | ATP + H+ + Cob(I)yrinate a,c diamide → Inorganic triphosphate + Adenosyl cobyrinate diamide | cytosol | 2.5.1.17 | Psychrobacter_glaciei_S2_bc02__testmultiplegenomes.RAST.CDS.22 or Psychrobacter_glaciei_S2_bc02__testmultiplegenomes.RAST.CDS.3135 | -
ATP cobinamide Cobeta adenosyltransferase | ATP + H+ + Cobinamide → Inorganic triphosphate + Adenosyl cobinamide | cytosol | 2.5.1.17 | Psychrobacter_glaciei_S2_bc02__testmultiplegenomes.RAST.CDS.22 or Psychrobacter_glaciei_S2_bc02__testmultiplegenomes.RAST.CDS.3135 | -
R05221 | ATP + Adenosyl cobinamide → H+ + ADP + Adenosyl cobinamide phosphate | cytosol | 2.7.1.156 | unknown gene | -
R05222 | GTP + Adenosyl cobinamide phosphate → H+ + Diphosphate + Adenosine-GDP-cobinamide | cytosol | 2.7.7.62 | unknown gene | -